Heme O biosynthesis in Sediminitomix flava

Class: Porphyrin-containing compound metabolism. Proteins placed by automatic annotation (unreviewed entries).

Sub-pathway: heme O from protoheme
Step 1 of 1: heme o synthase (EC 2.5.1.141). Genes: ctaB (BC781_10274, A0A315ZAG5)
  heme b + (2E,6E)-farnesyl diphosphate + H2O = Fe(II)-heme o + diphosphate [RHEA:28070]
